Organism: Enterococcus faecium DO. Proteins placed by automatic annotation (unreviewed entries).

Sub-pathway: chorismate from D-erythrose 4-phosphate and phosphoenolpyruvate
Step 2 of 7: 3-dehydroquinate synthase (EC 4.2.3.4). Genes: aroB (HMPREF0351_11592, Q3XXZ2)
  7-phospho-2-dehydro-3-deoxy-D-arabino-heptonate = 3-dehydroquinate + phosphate [RHEA:21968]
Step 3 of 7: 3-dehydroquinate dehydratase (EC 4.2.1.10). Genes: aroD (HMPREF0351_11742, Q3XZ28)
  3-dehydroquinate = 3-dehydroshikimate + H2O [RHEA:21096]
Step 4 of 7: shikimate dehydrogenase (NADP(+)) (EC 1.1.1.25); quinate/shikimate dehydrogenase [NAD(P)(+)] (EC 1.1.1.282); quinate/shikimate dehydrogenase (NAD(+)) (EC 1.1.1.24). Genes: aroE (HMPREF0351_11369, Q3XWS2)
  shikimate + NADP(+) = 3-dehydroshikimate + NADPH + H(+) [RHEA:17737]
  L-quinate + NAD(+) = 3-dehydroquinate + NADH + H(+) [RHEA:22364]
  shikimate + NAD(+) = 3-dehydroshikimate + NADH + H(+) [RHEA:17741]
Step 5 of 7: shikimate kinase (EC 2.7.1.71). Genes: aroK (HMPREF0351_11588, Q3XXZ6)
  shikimate + ATP = 3-phosphoshikimate + ADP + H(+) [RHEA:13121]
Step 6 of 7: 3-phosphoshikimate 1-carboxyvinyltransferase (EC 2.5.1.19). Genes: aroA (HMPREF0351_11589, Q3XXZ5)
  3-phosphoshikimate + phosphoenolpyruvate = 5-O-(1-carboxyvinyl)-3-phosphoshikimate + phosphate [RHEA:21256]
Step 7 of 7: chorismate synthase (EC 4.2.3.5). Genes: aroC (HMPREF0351_11591, Q3XXZ3)
  5-O-(1-carboxyvinyl)-3-phosphoshikimate = chorismate + phosphate [RHEA:21020]

Pathway: chorismate biosynthesis (metabolic intermediate biosynthesis) in Enterococcus faecium DO.
